Organism: Durio zibethinus
Source: MapMan bin assignment (PLAZA 5.0)

Genes assigned to this bin (26):
Duzib138G0541, Duzib077G0001, Duzib133G1158, Duzib268G1423, Duzib248G1462, Duzib251G0584, Duzib264G0477, Duzib192G0953, Duzib106G0877, Duzib147G0802, Duzib268G0744, Duzib132G0314, Duzib138G0588, Duzib147G1295, Duzib168G1689, Duzib187G1159, Duzib052G0605, Duzib114G0999, Duzib213G0805, Duzib052G1014, Duzib132G0898, Duzib268G0678, Duzib205G1862, Duzib235G1368, Duzib138G1621,
Duzib248G1624

MapMan bin: Solute transport > carrier-mediated transport > APC superfamily > potassium cation transporter (HAK/KUP/KT)
Identifier: 24.2.3.11
Parent bin: Solute transport > carrier-mediated transport > APC superfamily
